DTTP biosynthesis in Carboxydocella thermautotrophica DSM 16521

Class: Pyrimidine metabolism. Proteins placed by automatic annotation (unreviewed entries).

Member: thymidylate synthase (FAD) (EC 2.1.1.148). Genes: thyX (SAMN02745885_02450, A0A1T4S6G6)
  dUMP + (6R)-5,10-methylene-5,6,7,8-tetrahydrofolate + NADPH + H(+) = dTMP + (6S)-5,6,7,8-tetrahydrofolate + NADP(+) [RHEA:29043]
